Organism: Cerasibacillus quisquiliarum. Proteins placed by automatic annotation (unreviewed entries).

Member: cytochrome-c oxidase (EC 7.1.1.9). Genes: ctaD (CQU01_05520, A0A511UUR5)
  4 Fe(II)-[cytochrome c] + O2 + 8 H(+)(in) = 4 Fe(III)-[cytochrome c] + 2 H2O + 4 H(+)(out) [RHEA:11436]

Pathway: oxidative phosphorylation (energy metabolism) in Cerasibacillus quisquiliarum.
